One subsystem of pAo_draft (panAsp-GEM), a genome-scale metabolic model of Aspergillus oryzae: 9 reactions and 4 genes.

1. fatty acid,[reduced NADPH---hemoprotein reductase]:oxygen oxidoreductase (omega-hydroxylating), EC 1.14.14.177, 1.14.14.80
   free fatty acids + oxygen + [Reduced NADPH---hemoprotein reductase] -> H2O + [Oxidized NADPH---hemoprotein reductase] + omega-Hydroxy fatty acid  (cytoplasm)
   Genes: cluster_2001 or cluster_3529
   Note: Added from OtherAsp via addRxnsAndMets()

2. fatty acid,reduced-flaboprotein:oxygen oxidoreductase (RH-hydroxylating or -epoxidizing), EC 1.14.14.1
   free fatty acids + oxygen + [Reduced NADPH---hemoprotein reductase] -> H2O + [Oxidized NADPH---hemoprotein reductase] + alpha-Hydroxy fatty acid  (cytoplasm)
   Genes: cluster_2081
   Note: Added from OtherAsp via addRxnsAndMets()

3. butanoyl-CoA:electron-transfer flavoprotein 2,3-oxidoreductase, EC 1.3.3.6, 1.3.8.1, 1.3.8.7, 1.3.99.-
   crotonoyl-CoA + FADH2 -> FAD + butyryl-CoA  (peroxisome)
   Genes: cluster_9603
   Note: Added from OtherAsp via addRxnsAndMets()

4. palmitoyl-CoA:electron-transfer flavoprotein 2,3-oxidoreductase, EC 1.3.3.6, 1.3.8.7, 1.3.8.8, 1.3.8.9
   FADH2 + trans-hexadec-2-enoyl-CoA -> FAD + palmitoyl-CoA  (peroxisome)
   Genes: cluster_9603
   Note: Added from OtherAsp via addRxnsAndMets()

5. octanoyl-CoA:electron-transfer flavoprotein 2-oxidoreductase, EC 1.3.3.6, 1.3.8.7, 1.3.8.8, 1.3.99.-
   FADH2 + trans-oct-2-enoyl-CoA -> FAD + octanoyl-CoA  (peroxisome)
   Genes: cluster_9603
   Note: Added from OtherAsp via addRxnsAndMets()

6. lauroyl-CoA:electron-transfer flavoprotein 2,3-oxidoreductase, EC 1.3.3.6, 1.3.8.7, 1.3.8.8, 1.3.99.-
   FADH2 + trans-dodec-2-enoyl-CoA -> FAD + lauroyl-CoA  (peroxisome)
   Genes: cluster_9603
   Note: Added from OtherAsp via addRxnsAndMets()

7. tetradecanoyl-CoA:electron-transfer flavoprotein 2,3-oxidoreductase, EC 1.3.3.6, 1.3.8.7, 1.3.8.8, 1.3.8.9
   FADH2 + trans-tetradec-2-enoyl-CoA -> FAD + myristoyl-CoA  (peroxisome)
   Genes: cluster_9603
   Note: Added from OtherAsp via addRxnsAndMets()

8. hexanoyl-CoA:electron-transfer flavoprotein 2,3-oxidoreductase, EC 1.3.3.6, 1.3.8.1, 1.3.8.5, 1.3.8.7
   FADH2 + trans-hex-2-enoyl-CoA -> FAD + hexanoyl-CoA  (peroxisome)
   Genes: cluster_9603
   Note: Added from OtherAsp via addRxnsAndMets()

9. decanoyl-CoA:electron-transfer flavoprotein 2,3-oxidoreductase, EC 1.3.3.6, 1.3.8.7, 1.3.8.8, 1.3.99.-
   FADH2 + trans-dec-2-enoyl-CoA -> FAD + decanoyl-CoA  (peroxisome)
   Genes: cluster_9603
   Note: Added from OtherAsp via addRxnsAndMets()

Genes: cluster_2001, cluster_3529, cluster_2081, cluster_9603

Subsystem: Fatty acid degradation